Organism: Oxylabes madagascariensis. Proteins placed by automatic annotation (unreviewed entries).

Sub-pathway: L-glutamate 5-semialdehyde from L-glutamate
Step 2 of 2: glutamate-5-semialdehyde dehydrogenase (EC 1.2.1.41); glutamate 5-kinase (EC 2.7.2.11). Genes: Aldh18a1 (OXYMAD_R04808, A0A7L2R1G9)
  L-glutamate 5-semialdehyde + phosphate + NADP(+) = L-glutamyl 5-phosphate + NADPH + H(+) [RHEA:19541]
  L-glutamate + ATP = L-glutamyl 5-phosphate + ADP [RHEA:14877]

Sub-pathway: L-glutamate 5-semialdehyde from L-ornithine
Step 1 of 1: ornithine aminotransferase (EC 2.6.1.13). Genes: Oat (OXYMAD_R07723, A0A7L2QS54)
  a 2-oxocarboxylate + L-ornithine = L-glutamate 5-semialdehyde + an L-alpha-amino acid [RHEA:13877]

Pathway: L-proline biosynthesis (amino-acid biosynthesis) in Oxylabes madagascariensis.
